Cholesterol biosynthesis in Anas zonorhyncha

Class: Steroid biosynthesis. Proteins placed by automatic annotation (unreviewed entries).

Member: diphosphomevalonate decarboxylase (EC 4.1.1.33). Genes: ENSAZOG00000001004.1 (A0A8B9U1I9)
  (R)-5-diphosphomevalonate + ATP = isopentenyl diphosphate + ADP + CO2 + phosphate [RHEA:23732]
Member: 7-dehydrocholesterol reductase (EC 1.3.1.21). Genes: ENSAZOG00000013363.1 (A0A8B9ZWT5)
  cholesterol + NADP(+) = 7-dehydrocholesterol + NADPH + H(+) [RHEA:23984]
  7-dehydrodesmosterol + NADPH + H(+) = desmosterol + NADP(+) [RHEA:46740]
Member: Delta(14)-sterol reductase (EC 1.3.1.70). Genes: ENSAZOG00000003233.1 (A0A8B9UBF8)
  5alpha-cholest-8,14-dien-3beta-ol + NADPH + H(+) = 5alpha-cholest-8-en-3beta-ol + NADP(+) [RHEA:46456]
  4,4-dimethyl-5alpha-cholesta-8,24-dien-3beta-ol + NADP(+) = 4,4-dimethyl-5alpha-cholesta-8,14,24-trien-3beta-ol + NADPH + H(+) [RHEA:18561]
  4,4-dimethyl-8,14-cholestadien-3beta-ol + NADPH + H(+) = 4,4-dimethyl-5alpha-cholest-8-en-3beta-ol + NADP(+) [RHEA:46812]
Member: Delta(14)-sterol reductase (EC 1.3.1.70). Genes: ENSAZOG00000003233.1 (A0A8B9U7N9)
  5alpha-cholest-8,14-dien-3beta-ol + NADPH + H(+) = 5alpha-cholest-8-en-3beta-ol + NADP(+) [RHEA:46456]
  4,4-dimethyl-8,14-cholestadien-3beta-ol + NADPH + H(+) = 4,4-dimethyl-5alpha-cholest-8-en-3beta-ol + NADP(+) [RHEA:46812]
  4,4-dimethyl-5alpha-cholesta-8,24-dien-3beta-ol + NADP(+) = 4,4-dimethyl-5alpha-cholesta-8,14,24-trien-3beta-ol + NADPH + H(+) [RHEA:18561]
Member: Delta(14)-sterol reductase (EC 1.3.1.70). Genes: ENSAZOG00000003233.1 (A0A8B9U9Y3)
  4,4-dimethyl-8,14-cholestadien-3beta-ol + NADPH + H(+) = 4,4-dimethyl-5alpha-cholest-8-en-3beta-ol + NADP(+) [RHEA:46812]
  4,4-dimethyl-5alpha-cholesta-8,24-dien-3beta-ol + NADP(+) = 4,4-dimethyl-5alpha-cholesta-8,14,24-trien-3beta-ol + NADPH + H(+) [RHEA:18561]
  5alpha-cholest-8,14-dien-3beta-ol + NADPH + H(+) = 5alpha-cholest-8-en-3beta-ol + NADP(+) [RHEA:46456]
